Stilbenoid, diarylheptanoid and gingerol biosynthesis - Arachis duranensis
KEGG pathway adu00945
Organism: Arachis duranensis (Eukaryotes > Plants > Eudicots > Pea family)
The steps and any description are KEGG's general ones. This genome's genes are matched to them by orthology.
Only part of this genome's gene assignments is listed here.
Class: Metabolism > Biosynthesis of other secondary metabolites

Reactions:
Cinnamoyl-CoA => p-Coumaroyl-CoA. Cinnamoyl-CoA + [Reduced NADPH---hemoprotein reductase] + Oxygen <=> p-Coumaroyl-CoA + [Oxidized NADPH---hemoprotein reductase] + H2O (R08815, EC 1.14.14.91). Catalysed by trans-cinnamate 4-monooxygenase: 107458104, 107467573, 107474042.
p-Coumaroyl-CoA => 4-Coumaroylshikimate. p-Coumaroyl-CoA + Shikimate <=> CoA + 4-Coumaroylshikimate (R02416, EC 2.3.1.133). Catalysed by shikimate O-hydroxycinnamoyltransferase: 107461280, 107463770, 107464487, 107468945, 107474816, 107475054, 107478904, 107494459, 107494461, 107494473, 107494576.
4-Coumaroylshikimate => 5-O-Caffeoylshikimic acid. 4-Coumaroylshikimate + [Reduced NADPH---hemoprotein reductase] + Oxygen <=> 5-O-Caffeoylshikimic acid + [Oxidized NADPH---hemoprotein reductase] + H2O (R06582, EC 1.14.14.96). Catalysed by 5-O-(4-coumaroyl)-D-quinate 3'-monooxygenase: 107494128.
5-O-Caffeoylshikimic acid => Caffeoyl-CoA. 5-O-Caffeoylshikimic acid + CoA <=> Caffeoyl-CoA + Shikimate (R07433, EC 2.3.1.133). Catalysed by shikimate O-hydroxycinnamoyltransferase: 107461280, 107463770, 107464487, 107468945, 107474816, 107475054, 107478904, 107494459, 107494461, 107494473, 107494576.
Caffeoyl-CoA => Feruloyl-CoA. S-Adenosyl-L-methionine + Caffeoyl-CoA <=> S-Adenosyl-L-homocysteine + Feruloyl-CoA (R01942, EC 2.1.1.104). Catalysed by caffeoyl-CoA O-methyltransferase: 107469696, 107474667, 107479787, 107479796, 107490158.
p-Coumaroyl-CoA => p-Coumaroyl quinic acid. p-Coumaroyl-CoA + Quinate <=> CoA + p-Coumaroyl quinic acid (R07432, EC 2.3.1.133). Catalysed by shikimate O-hydroxycinnamoyltransferase: 107461280, 107463770, 107464487, 107468945, 107474816, 107475054, 107478904, 107494459, 107494461, 107494473, 107494576.
p-Coumaroyl quinic acid => Chlorogenate. p-Coumaroyl quinic acid + [Reduced NADPH---hemoprotein reductase] + Oxygen <=> Chlorogenate + [Oxidized NADPH---hemoprotein reductase] + H2O (R04342, EC 1.14.14.96). Catalysed by 5-O-(4-coumaroyl)-D-quinate 3'-monooxygenase: 107494128.
Chlorogenate => Caffeoyl-CoA. Caffeoyl-CoA + Quinate <=> CoA + Chlorogenate (R01945, EC 2.3.1.133). Catalysed by shikimate O-hydroxycinnamoyltransferase: 107461280, 107463770, 107464487, 107468945, 107474816, 107475054, 107478904, 107494459, 107494461, 107494473, 107494576.
